Trehalose biosynthesis in Micromonospora nigra

Class: Glycan biosynthesis. Proteins placed by automatic annotation (unreviewed entries).

Member: trehalose-phosphatase (EC 3.1.3.12). Genes: GA0070616_3529 (A0A1C6SDN0)
  alpha,alpha-trehalose 6-phosphate + H2O = alpha,alpha-trehalose + phosphate [RHEA:23420]
Other members. Genes: GA0070616_5289 (A0A1C6T1F6)
